Phospholipid metabolism in Dactylococcopsis salina PCC 8305

Class: Lipid metabolism. Proteins placed by automatic annotation (unreviewed entries).

Member: acyl phosphate:glycerol-3-phosphate acyltransferase (EC 2.3.1.275). Genes: plsY (Dacsa_0164, K9YQ16)
  an acyl phosphate + sn-glycerol 3-phosphate = a 1-acyl-sn-glycero-3-phosphate + phosphate [RHEA:34075]
Member: phosphate acyltransferase (EC 2.3.1.274). Genes: plsX (Dacsa_3294, K9YZ86)
  a fatty acyl-[ACP] + phosphate = an acyl phosphate + holo-[ACP] [RHEA:42292]
